Ethanolamine degradation in Rhodococcus pyridinivorans

Class: Amine and polyamine degradation. Proteins placed by automatic annotation (unreviewed entries).

Member: ethanolamine ammonia-lyase (EC 4.3.1.7). Genes: eutC (INP59_22380, A0A7M2XNR2), eutB (INP59_22385, A0A7M2XNW4)
  ethanolamine = acetaldehyde + NH4(+) [RHEA:15313]
